L-serine biosynthesis in Cytobacillus solani

Class: Amino-acid biosynthesis. Proteins placed by automatic annotation (unreviewed entries).

Sub-pathway: L-serine from 3-phospho-D-glycerate
Step 1 of 3: phosphoglycerate dehydrogenase (EC 1.1.1.95); 2-oxoglutarate reductase (EC 1.1.1.399). Genes: AN957_18125 (A0A0Q3QRK0)
  (2R)-3-phosphoglycerate + NAD(+) = 3-phosphooxypyruvate + NADH + H(+) [RHEA:12641]
  (R)-2-hydroxyglutarate + NAD(+) = 2-oxoglutarate + NADH + H(+) [RHEA:49612]
Step 2 of 3: phosphoserine transaminase (EC 2.6.1.52). Genes: serC (AN957_08405, A0A0Q3VGI7)
  O-phospho-L-serine + 2-oxoglutarate = 3-phosphooxypyruvate + L-glutamate [RHEA:14329]
  4-(phosphooxy)-L-threonine + 2-oxoglutarate = (R)-3-hydroxy-2-oxo-4-phosphooxybutanoate + L-glutamate [RHEA:16573]
